Cyanoamino acid metabolism - Streptomyces fodineus
KEGG pathway spun00460
Organism: Streptomyces fodineus (Prokaryotes > Bacteria > Actinomycetota > Streptomyces)
Derived from the reference map by orthology, which does not show that the pathway is active here.
Class: Metabolism > Metabolism of other amino acids

Reactions
* L-Asparagine => L-Aspartate. L-Asparagine + H2O <=> L-Aspartate + Ammonia (R00485, EC 3.5.1.1). Catalysed by L-asparaginase: BFF78_36225.
* 3-Cyano-L-alanine => gamma-Glutamyl-beta-cyanoalanine. 3-Cyano-L-alanine + L-Glutamate <=> gamma-Glutamyl-beta-cyanoalanine + H2O (R03970, EC 2.3.2.2). Catalysed by gamma-glutamyltranspeptidase / glutathione hydrolase: BFF78_09190, BFF78_09265.
* 3-Aminopropiononitrile => gamma-Glutamyl-beta-aminopropiononitrile. 3-Aminopropiononitrile + L-Glutamate <=> gamma-Glutamyl-beta-aminopropiononitrile + H2O (R03971, EC 2.3.2.2). Catalysed by gamma-glutamyltranspeptidase / glutathione hydrolase: BFF78_09190, BFF78_09265.
* Dhurrin => (S)-4-Hydroxymandelonitrile. Dhurrin + H2O <=> (S)-4-Hydroxymandelonitrile + beta-D-Glucose (R10035, EC 3.2.1.21). Catalysed by beta-glucosidase: BFF78_13415, BFF78_29075; beta-glucosidase: BFF78_07070, BFF78_26455, BFF78_28350.
* Glycine <=> L-Serine. 5,10-Methylenetetrahydrofolate + Glycine + H2O <=> Tetrahydrofolate + L-Serine (R00945, EC 2.1.2.1). Catalysed by glycine hydroxymethyltransferase: BFF78_13745, BFF78_14295, BFF78_16770, BFF78_40640.
* Prunasin => Mandelonitrile. Prunasin + H2O <=> Mandelonitrile + D-Glucose (R02558, EC 3.2.1.21). Catalysed by beta-glucosidase: BFF78_13415, BFF78_29075; beta-glucosidase: BFF78_07070, BFF78_26455, BFF78_28350.
* Amygdalin => Prunasin. Prunasin + D-Glucose <=> Amygdalin + H2O (R02985, EC 3.2.1.21). Catalysed by beta-glucosidase: BFF78_13415, BFF78_29075; beta-glucosidase: BFF78_07070, BFF78_26455, BFF78_28350.
* Lotaustralin => (2R)-2-Hydroxy-2-methylbutanenitrile. Lotaustralin + H2O <=> (2R)-2-Hydroxy-2-methylbutanenitrile + beta-D-Glucose (R10039, EC 3.2.1.21). Catalysed by beta-glucosidase: BFF78_13415, BFF78_29075; beta-glucosidase: BFF78_07070, BFF78_26455, BFF78_28350.
* Linamarin => Acetone cyanohydrin. Linamarin + H2O <=> Acetone cyanohydrin + beta-D-Glucose (R10040, EC 3.2.1.21). Catalysed by beta-glucosidase: BFF78_13415, BFF78_29075; beta-glucosidase: BFF78_07070, BFF78_26455, BFF78_28350.
